IMP biosynthesis via salvage pathway in Aerococcus urinaehominis

Class: Purine metabolism. Proteins placed by automatic annotation (unreviewed entries).

Sub-pathway: IMP from hypoxanthine
Step 1 of 1: hypoxanthine phosphoribosyltransferase (EC 2.4.2.8). Genes: AWM75_03710 (A0A0X8FKU8)
  IMP + diphosphate = hypoxanthine + 5-phospho-alpha-D-ribose 1-diphosphate [RHEA:17973]
  GMP + diphosphate = guanine + 5-phospho-alpha-D-ribose 1-diphosphate [RHEA:25424]
Step 1 of 1: hypoxanthine phosphoribosyltransferase (EC 2.4.2.8). Genes: AWM75_00875 (A0A120IAN3)
  GMP + diphosphate = guanine + 5-phospho-alpha-D-ribose 1-diphosphate [RHEA:25424]
  IMP + diphosphate = hypoxanthine + 5-phospho-alpha-D-ribose 1-diphosphate [RHEA:17973]
